One subsystem of AGORA2 Bacteroidetes bacterium oral taxon 272 str F0290, a genome-scale metabolic model of Bacteroidetes bacterium oral taxon 272 str F0290, version 2.01: 14 reactions and 1 gene.

- chorismate => 4-hydroxybenzoate + Pyruvate in the cytosol. Chorismate pyruvate lyase (EC 4.1.3.40), no gene assigned.
- 4-hydroxybenzoate + all-trans-Octaprenyl diphosphate => 3-Octaprenyl-4-hydroxybenzoate + Diphosphate in the cytosol. Hydroxybenzoate octaprenyltransferase (EC 2.5.1.39), no gene assigned.
- 3-Octaprenyl-4-hydroxybenzoate + proton => 2-Octaprenylphenol + Carbon dioxide in the cytosol. Octaprenyl-hydroxybenzoate decarboxylase (EC 4.1.1.-), no gene assigned.
- 2-Octaprenylphenol + 2 ATP + 3 Water + Nicotinamide adenine dinucleotide => 2-Octaprenyl-6-hydroxyphenol + 2 ADP + 3 proton + Nicotinamide adenine dinucleotide - reduced + 2 hydrogenphosphate in the cytosol. 2-Octaprenylphenol hydroxylase (anaerobic), no gene assigned.
- 2-Octaprenyl-6-hydroxyphenol + S-Adenosyl-L-methionine => 2-Octaprenyl-6-methoxyphenol + S-Adenosyl-L-homocysteine + proton in the cytosol. 2-octaprenyl-6-hydroxyphenol methylase (EC 2.1.1.222, 2.1.1.64), no gene assigned.
- 2-Octaprenyl-6-methoxyphenol + 2 ATP + 3 Water + Nicotinamide adenine dinucleotide => 2-Octaprenyl-6-methoxy-1,4-benzoquinol + 2 ADP + 3 proton + Nicotinamide adenine dinucleotide - reduced + 2 hydrogenphosphate in the cytosol. 2-octaprenyl-6-methoxyphenol hydroxylase (anaerobic) (EC 1.14.13.-), no gene assigned.
- 2-Octaprenyl-6-methoxy-1,4-benzoquinol + S-Adenosyl-L-methionine => 2-Octaprenyl-3-methyl-6-methoxy- 1,4-benzoquinol + S-Adenosyl-L-homocysteine + proton in the cytosol. 2-Octaprenyl-6-methoxy-benzoquinol methylase (EC 2.1.1.201), no gene assigned.
- 2-Octaprenyl-3-methyl-6-methoxy- 1,4-benzoquinol + 2 ATP + 3 Water + Nicotinamide adenine dinucleotide => 2-Octaprenyl-3-methyl-5-hydroxy-6-methoxy-1,4-benzoquinol + 2 ADP + 3 proton + Nicotinamide adenine dinucleotide - reduced + 2 hydrogenphosphate in the cytosol. 2-Octaprenyl-3-methyl-6-methoxy-1,4-benzoquinol hydroxylase (anaerobic) (EC 1.14.13.-), no gene assigned.
- 2-Octaprenyl-3-methyl-5-hydroxy-6-methoxy-1,4-benzoquinol + S-Adenosyl-L-methionine => S-Adenosyl-L-homocysteine + proton + Ubiquinol-8 in the cytosol. 3-Dimethylubiquinonol 3-methyltransferase (EC 2.1.1.64), no gene assigned.
- S-Adenosyl-L-homocysteine + proton + Menaquinone 7 => 2-Demethylmenaquinone 7 + S-Adenosyl-L-methionine in the cytosol. S-adenosylmethione:2-demthylmenaquinone methyltransferase (menaquinone 7), reversed (EC 2.1.1.163), no gene assigned.
- 2-Demethylmenaquinone 7 + Carbon dioxide + Nicotinamide adenine dinucleotide - reduced + Diphosphate => 1,4-Dihydroxy-2-naphthoate + all-trans-Heptaprenyl diphosphate + Nicotinamide adenine dinucleotide in the cytosol. 1,4-dihydroxy-2-naphthoate polyprenyltransferase (EC 2.5.1.74), no gene assigned.
- 1,4-Dihydroxy-2-naphthoate + proton + all-trans-Octaprenyl diphosphate => 2-Demethylmenaquinol 8 + Carbon dioxide + Diphosphate in the cytosol. 1,4-dihydroxy-2-naphthoate octaprenyltransferase (EC 2.5.1.74), no gene assigned.
- 2-Demethylmenaquinol 8 + S-Adenosyl-L-methionine => S-Adenosyl-L-homocysteine + proton + Menaquinol 8 in the cytosol. S-adenosylmethione:2-demthylmenaquinole methyltransferase (menaquinone 8) (EC 2.1.1.163), no gene assigned.
- 2-Oxoglutarate + proton + Isochorismate => 2-Succinyl-5-enolpyruvyl-6-hydroxy-3-cyclohexene-1-carboxylate + Carbon dioxide in the cytosol. 2-succinyl-5-enolpyruvyl-6-hydroxy-3-cyclohexene-1-carboxylic-acid synthase (EC 2.2.1.9), encoded by HMPREF9012_RS05450.

Subsystem: Ubiquinone and other terpenoid-quinone biosynthesis